Cellular senescence - Chlamydotis macqueenii (Macqueen's bustard)
KEGG pathway cmac04218
Organism: Chlamydotis macqueenii (Macqueen's bustard) (Eukaryotes > Animals > Birds > other Neoaves)
Derived from the reference map by orthology, which does not show that the pathway is active here.
Class: Cellular Processes > Cell growth and death

[Interactions and regulation (reference wiring, genes placed by orthology)]
* TGFB2/TGFB3 activates TGFBR1/TGFBR2/104478544 [TGFBR2].
* TGFBR1/TGFBR2/104478544 [TGFBR2] activates SMAD2/SMAD3.
* CDK6 binds CCND1/CCND2/CCND3.
* The complex of CDK6 + CCND1/CCND2/CCND3 inhibits RBL1 by phosphorylation.
* RBL1 inhibits E2F2 group (E2F2, E2F3, E2F5, E2F4).
* E2F2 group induces expression of MYBL2 and FOXM1.
* MYBL2 binds LIN9 group (LIN9, LIN52, LIN54, RBBP4).
* FOXM1 binds LIN9 group.
* PIK3CA group (PIK3CA, PIK3CD, PIK3CB, PIK3R3, PIK3R1) indirectly inhibits FOXO1/FOXO3.
* FOXO1/FOXO3 binds SMAD2/SMAD3.
* SIRT1 inhibits FOXO3.
* FOXO3 induces expression of CDKN1A/104477348 [CDKN1A].
* CDKN1A/104477348 [CDKN1A] inhibits CCNA1/CCNA2, CCNE1/CCNE2 and the complex of CDK6 + CCND1/CCND2/CCND3.
* The complex of CDK6 + CCND1/CCND2/CCND3 inhibits RBL1 by phosphorylation.
* CCNE1/CCNE2 inhibits RBL1 by phosphorylation.
* CCNA1/CCNA2 activates MYBL2 by phosphorylation.
* PTEN inhibits Phosphatidylinositol-3,4,5-trisphosphate.
* Phosphatidylinositol-3,4,5-trisphosphate activates AKT1/AKT3.
* AKT1/AKT3 inhibits FOXO3 and TSC1/TSC2 by phosphorylation.
* TSC1/TSC2 inhibits RHEB.
* The complex of SMAD2/SMAD3 + FOXO1/FOXO3 induces expression of CDKN1A/104477348 [CDKN1A].
* CDKN1A/104477348 [CDKN1A] inhibits CCNE1/CCNE2.
* CCNE1/CCNE2 inhibits RBL1 by phosphorylation.
* KRAS group (KRAS, NRAS, RRAS2, MRAS, HRAS) activates PIK3CA group and RAF1.
* KRAS group activates Hydroxyl radical/Hydrogen peroxide.
* PIK3CA group activates Phosphatidylinositol-3,4,5-trisphosphate.
* RAF1 activates MAP2K1/MAP2K2 by phosphorylation.
* MAP2K1/MAP2K2 activates MAPK1 by phosphorylation.
* MAPK1 activates ETS1 and MAPK13 group (MAPK13, MAPK14, MAPK11, MAPK12) by phosphorylation.
* Hydroxyl radical/Hydrogen peroxide activates MAP2K3/MAP2K6.
* MAP2K3/MAP2K6 activates MAPK13 group by phosphorylation.
* BTRC/FBXW11 inhibits MDM2.
* PPP1CB/PPP1CC activates RBL1 by dephosphorylation.
* The complex of MRE11 + RAD50 + NBN binds RAD50.
* The complex of MRE11 + RAD50 + NBN activates ATM by phosphorylation.
* ATM inhibits SQSTM1.
* ATM activates CHEK2 by phosphorylation.
* SQSTM1 inhibits GATA4.
* GATA4 induces expression of TRAF3IP2.
* TRAF3IP2 indirectly activates NFKB1.
* The complex of RAD9B + RAD1 + HUS1 binds RAD1.
* The complex of RAD9B + RAD1 + HUS1 activates ATR by phosphorylation.
* ATR inhibits SQSTM1.
* CDC25A activates the complex of CDK1 + CCNB1/CCNB2, CCNE1/CCNE2 and the complex of CDK6 + CCND1/CCND2/CCND3.
* CCNE1/CCNE2 inhibits RBL1 by phosphorylation.
* The complex of CDK6 + CCND1/CCND2/CCND3 inhibits RBL1 by phosphorylation.
* GADD45B/GADD45G inhibits the complex of CDK1 + CCNB1/CCNB2.
* CDK1 binds CCNB1/CCNB2.
* Calcium cation activates CALM1 group (CALM1, CALML4, CALM2, 104477738 [CALM]) and CAPN11/CAPN2.
* CALM1 group activates PPP3CC group (PPP3CC, PPP3CA, PPP3CB, PPP3R1).
* PPP3CC group activates NFATC1/NFATC2/NFATC3 by dephosphorylation.
* SLC25A6 group (SLC25A6, SLC25A31, SLC25A5, SLC25A4) binds the complex of SLC25A6 group + VDAC1/VDAC2/VDAC3 + PPID.

[Genes]
* TGFB2 (104483848): transforming growth factor beta-2 [K13376]
* TGFB3 (104482520): transforming growth factor beta-3 [K13377]
* TGFBR1 (104484193): TGF-beta receptor type-1 [K04674; EC 2.7.11.30]
* 104478544: TGF-beta receptor type-2-like [K04388; EC 2.7.11.30]
* TGFBR2 (104477160): TGF-beta receptor type-2 [K04388; EC 2.7.11.30]
* SMAD2 (104481715): mothers against decapentaplegic homolog 2 isoform X1 [K04500]
* SMAD3 (104484640): mothers against decapentaplegic homolog 3 isoform X1 [K23605]
* CDK6 (104480994): cyclin-dependent kinase 6 [K02091; EC 2.7.11.22]
* CCND1 (104475027): G1/S-specific cyclin-D1 [K04503]
* CCND2 (104475814): G1/S-specific cyclin-D2 [K10151]
* CCND3 (104483377): G1/S-specific cyclin-D3 [K10152]
* RBL1 (104474347): retinoblastoma-like protein 1 [K04681]
* E2F2 (104486853): transcription factor E2F2-like [K09389]
* E2F3 (104480435): transcription factor E2F3 [K06620]
* E2F5 (104474938): transcription factor E2F5 [K04682]
* E2F4 (104480012): transcription factor E2F4 [K04682]
* PIK3CA (104478657): phosphatidylinositol 4,5-bisphosphate 3-kinase catalytic subunit alpha isoform [K00922; EC 2.7.1.153]
* PIK3CD (104487224): LOW QUALITY PROTEIN: phosphatidylinositol 4,5-bisphosphate 3-kinase catalytic subunit delta isoform [K00922; EC 2.7.1.153]
* PIK3CB (104482796): phosphatidylinositol 4,5-bisphosphate 3-kinase catalytic subunit beta isoform [K00922; EC 2.7.1.153]
* PIK3R3 (104478394): phosphatidylinositol 3-kinase regulatory subunit gamma [K02649]
* PIK3R1 (104478819): phosphatidylinositol 3-kinase regulatory subunit alpha isoform X1 [K02649]
* FOXO1 (104477774): LOW QUALITY PROTEIN: forkhead box protein O1 [K07201]
* FOXO3 (104483153): forkhead box protein O3 [K09408]
* CDKN1A (104486753): cyclin-dependent kinase inhibitor 1-like [K06625]
* 104477348: cyclin-dependent kinase inhibitor 1-like [K06625]
* CCNE1 (104481304): G1/S-specific cyclin-E1 [K06626]
* CCNE2 (104474381): G1/S-specific cyclin-E2 [K06626]
* KRAS (104475393): GTPase KRas isoform X1 [K07827]
* NRAS (104480086): GTPase NRas [K07828]
* RRAS2 (104485553): ras-related protein R-Ras2 [K07830]
* MRAS (104477878): ras-related protein M-Ras [K07831]
* HRAS (104487373): GTPase HRas [K02833]
* AKT1 (104485389): RAC-alpha serine/threonine-protein kinase [K04456; EC 2.7.11.1]
* AKT3 (104481650): RAC-gamma serine/threonine-protein kinase isoform X1 [K04456; EC 2.7.11.1]
* TSC1 (104479773): hamartin isoform X1 [K07206]
* TSC2 (104478259): LOW QUALITY PROTEIN: tuberin [K07207]
* RHEB (104481929): GTP-binding protein Rheb [K07208]
* PTEN (104477938): phosphatidylinositol 3,4,5-trisphosphate 3-phosphatase and dual-specificity protein phosphatase PTEN [K01110; EC 3.1.3.16, 3.1.3.48, 3.1.3.67]
* SIRT1 (104483233): NAD-dependent protein deacetylase sirtuin-1 [K11411; EC 2.3.1.286]
* CCNA1 (104486150): cyclin-A1 [K06627]
* CCNA2 (104487579): cyclin-A2-like [K06627]
* MYBL2 (104487283): myb-related protein B [K21769]
* LIN9 (104473971): protein lin-9 homolog isoform X1 [K21773]
* LIN52 (104477006): protein lin-52 homolog [K21775]
* LIN54 (104478146): protein lin-54 homolog isoform X1 [K21776]
* RBBP4 (104474020): histone-binding protein RBBP4 [K10752]
* FOXM1 (104482094): forkhead box protein M1 [K09406]
* MDM2 (104483894): E3 ubiquitin-protein ligase Mdm2 isoform X1 [K06643; EC 2.3.2.27]
* BTRC (104484968): F-box/WD repeat-containing protein 1A [K03362]
* FBXW11 (104486443): F-box/WD repeat-containing protein 11 [K03362]
* HIPK1 (104473735): homeodomain-interacting protein kinase 1 [K08826; EC 2.7.11.1]
* HIPK2 (104487070): LOW QUALITY PROTEIN: homeodomain-interacting protein kinase 2-like [K08826; EC 2.7.11.1]
* PPP1CB (104484801): serine/threonine-protein phosphatase PP1-beta catalytic subunit [K06269; EC 3.1.3.16]
* PPP1CC (104482198): LOW QUALITY PROTEIN: serine/threonine-protein phosphatase PP1-gamma catalytic subunit-like [K06269; EC 3.1.3.16]
* RAF1 (104477214): RAF proto-oncogene serine/threonine-protein kinase isoform X1 [K04366; EC 2.7.11.1]
* MAP2K1 (104484433): dual specificity mitogen-activated protein kinase kinase 1 [K04368; EC 2.7.12.2]
* MAP2K2 (104480033): dual specificity mitogen-activated protein kinase kinase 2 [K04369; EC 2.7.12.2]
* MAPK1 (104486553): mitogen-activated protein kinase 1 [K04371; EC 2.7.11.24]
* ETS1 (104481556): LOW QUALITY PROTEIN: protein C-ets-1 [K02678]
* MAP2K3 (104482374): dual specificity mitogen-activated protein kinase kinase 3 [K04432; EC 2.7.12.2]
* MAP2K6 (104476633): dual specificity mitogen-activated protein kinase kinase 6 [K04433; EC 2.7.12.2]
* MAPK13 (104484690): mitogen-activated protein kinase 13 isoform X1 [K04441; EC 2.7.11.24]
* MAPK14 (104484691): mitogen-activated protein kinase 14 [K04441; EC 2.7.11.24]
* MAPK11 (104476042): mitogen-activated protein kinase 11 [K04441; EC 2.7.11.24]
* MAPK12 (104481863): mitogen-activated protein kinase 12 [K04441; EC 2.7.11.24]
* GADD45B (104474687): growth arrest and DNA damage-inducible protein GADD45 beta [K04402]
* GADD45G (104487556): growth arrest and DNA damage-inducible protein GADD45 gamma [K04402]
* CDK1 (104475715): cyclin-dependent kinase 1 isoform X1 [K02087; EC 2.7.11.22, 2.7.11.23]
* CCNB1 (104476100): LOW QUALITY PROTEIN: G2/mitotic-specific cyclin-B1-like [K05868]
* CCNB2 (104479850): G2/mitotic-specific cyclin-B2 [K21770]
* MRE11 (104485099): double-strand break repair protein MRE11A [K10865]
* RAD50 (104473413): DNA repair protein RAD50 [K10866; EC 3.6.-.-]
* NBN (104481417): nibrin [K10867]
* ATM (104478527): LOW QUALITY PROTEIN: serine-protein kinase ATM [K04728; EC 2.7.11.1]
* CHEK2 (104476199): serine/threonine-protein kinase Chk2 [K06641; EC 2.7.11.1]
* RAD9B (104478160): LOW QUALITY PROTEIN: cell cycle checkpoint control protein RAD9B-like [K10995]
* RAD1 (104477103): cell cycle checkpoint protein RAD1 [K02830; EC 3.1.11.2]
* HUS1 (104480388): checkpoint protein HUS1 [K10903]
* ATR (104479604): serine/threonine-protein kinase ATR [K06640; EC 2.7.11.1]
* CDC25A (104484842): M-phase inducer phosphatase 1 [K06645; EC 3.1.3.48]
* SQSTM1 (104474385): sequestosome-1 [K14381]
* GATA4 (104481718): transcription factor GATA-4 [K09183]
* TRAF3IP2 (104477915): adapter protein CIKS-like [K21124]
* NFKB1 (104473653): LOW QUALITY PROTEIN: nuclear factor NF-kappa-B p105 subunit [K02580]
* IL6 (104475791): interleukin-6 [K05405]
* 104482862: interleukin-8-like [K10030]
* 104482863: interleukin-8 isoform X1 [K10030]
* IGFBP3 (104473157): insulin-like growth factor-binding protein 3 [K10138]
* EIF4EBP1 (104486009): eukaryotic translation initiation factor 4E-binding protein 1 [K07205]
* ZFP36L1 (104478529): LOW QUALITY PROTEIN: zinc finger protein 36, C3H1 type-like 1 [K18753]
* CACNA1D (104482547): LOW QUALITY PROTEIN: voltage-dependent L-type calcium channel subunit alpha-1D [K04851]
* CAPN11 (104481933): calpain-1 catalytic subunit [K01367; EC 3.4.22.52]
* CAPN2 (104483676): calpain-2 catalytic subunit [K03853; EC 3.4.22.53]
* CALM1 (104483888): LOW QUALITY PROTEIN: calmodulin-A-like [K02183]
* CALML4 (104480571): calmodulin-like protein 4 [K02183]
* CALM2 (104485976): calmodulin [K02183]
* 104477738: calmodulin, striated muscle [K02183]
* PPP3CC (104485953): serine/threonine-protein phosphatase 2B catalytic subunit gamma isoform [K04348; EC 3.1.3.16]
* PPP3CA (104474009): serine/threonine-protein phosphatase 2B catalytic subunit alpha isoform [K04348; EC 3.1.3.16]
* PPP3CB (104482876): serine/threonine-protein phosphatase 2B catalytic subunit beta isoform isoform X1 [K04348; EC 3.1.3.16]
* PPP3R1 (104479993): calcineurin subunit B type 1 [K06268]
* NFATC1 (104479013): nuclear factor of activated T-cells, cytoplasmic 1 [K04446]
* NFATC2 (104478579): nuclear factor of activated T-cells, cytoplasmic 2 [K17332]
* NFATC3 (104474545): LOW QUALITY PROTEIN: nuclear factor of activated T-cells, cytoplasmic 3-like [K17333]
* ITPR1 (104487041): inositol 1,4,5-trisphosphate receptor type 1 [K04958]
* ITPR2 (104481042): inositol 1,4,5-trisphosphate receptor type 2 [K04959]
* ITPR3 (104481510): LOW QUALITY PROTEIN: inositol 1,4,5-trisphosphate receptor type 3-like [K04960]
* SLC25A6 (104478447): ADP/ATP translocase 3-like [K05863]
* SLC25A31 (104484556): LOW QUALITY PROTEIN: ADP/ATP translocase 4 [K05863]
* SLC25A5 (104484704): ADP/ATP translocase 2 [K05863]
* SLC25A4 (104485404): LOW QUALITY PROTEIN: ADP/ATP translocase 1-like [K05863]
* PPID (104484900): peptidyl-prolyl cis-trans isomerase D [K05864; EC 5.2.1.8]
* VDAC1 (104483087): voltage-dependent anion-selective channel protein 1 [K05862]
* VDAC2 (104474950): voltage-dependent anion-selective channel protein 2 isoform X1 [K15040]
* VDAC3 (104484701): voltage-dependent anion-selective channel protein 3 isoform X1 [K15041]
* MCU (104479549): calcium uniporter protein, mitochondrial [K20858]
